# ABC transporters - Rhizobium gallicum bv. gallicum (part 2 of 2)
KEGG pathway rga02010
Organism: Rhizobium gallicum bv. gallicum (Prokaryotes > Bacteria > Alphaproteobacteria > Rhizobium)
Derived from the reference map by orthology, which does not show that the pathway is active here.

Genes:
  RGR602_CH02134: sulfate transporter/antisigma-factor antagonist domain-containing protein [K02066]
  RGR602_CH02133: ABC transporter ATP-binding protein [K02065]
  RGR602_CH00209: ABC-type basic membrane lipoprotein [K07335]
  RGR602_PC02018: basic membrane lipoprotein [K07335]
  RGR602_PC00658: ABC-type basic membrane lipoprotein [K07335]
  RGR602_CH01878: ABC-type basic membrane lipoprotein [K07335]
  RGR602_PC00264: ABC-type basic membrane lipoprotein [K07335]
  RGR602_CH00211: sugar ABC transporter permease protein [K23535]
  RGR602_PC00263: sugar ABC transporter permease protein [K23535]
  RGR602_CH01876: sugar ABC transporter permease protein [K23535]
  RGR602_PC00656: sugar ABC transporter permease protein [K23535]
  RGR602_PC02021: sugar ABC transporter permease protein [K23535]
  RGR602_PC00655: sugar ABC transporter permease protein [K23536]
  RGR602_PC02022: sugar ABC transporter permease protein [K23536]
  RGR602_PC00262: sugar ABC transporter permease protein [K23536]
  RGR602_CH00212: sugar ABC transporter permease protein [K23536]
  RGR602_CH01877: sugar ABC transporter permease protein [K23536]
  RGR602_PC02020: sugar ABC transporter ATP-binding protein [K23537]
  RGR602_CH00210: sugar ABC transporter ATP-binding protein [K23537]
  RGR602_PC00259: sugar ABC transporter ATP-binding protein [K23537]
  RGR602_CH01875: sugar ABC transporter ATP-binding protein [K23537]
  RGR602_PC00657: sugar ABC transporter ATP-binding protein [K23537]
  RGR602_CH03619: sugar ABC transporter substrate-binding protein [K17315]
  RGR602_CH02255: ABC transporter substrate-binding protein [K17315]
  RGR602_CH03618: ABC transporter permease protein [K17316]
  RGR602_CH02254: ABC transporter permease protein [K17316]
  RGR602_CH03617: sugar ABC transporter permease protein [K17317]
  RGR602_CH02253: ABC transporter permease protein [K17317]
  RGR602_PC00675: sugar ABC transporter substrate-binding protein [K10439]
  RGR602_PA00067: sugar ABC transporter substrate-binding protein [K10439]
  rbsB-1 (RGR602_PC00605): ribose ABC transporter substrate-binding protein RbsB 1 [K10439]
  RGR602_PA00140: sugar ABC transporter substrate-binding protein [K10439]
  RGR602_PC00403: sugar ABC transporter substrate-binding protein [K10439]
  rbsB-2 (RGR602_PC01827): ribose ABC transporter substrate-binding protein RbsB 2 [K10439]
  RGR602_CH03558: ribose ABC transporter substrate-binding protein [K10439]
  RGR602_CH00513: ABC transporter substrate-binding protein [K10439]
  RGR602_PC00417: sugar ABC transporter substrate-binding protein [K10439]
  RGR602_PC00448: sugar ABC transporter substrate-binding protein [K10439]
  RGR602_PC01473: sugar ABC transporter substrate-binding protein [K10439]
  RGR602_PC01524: sugar ABC transporter substrate-binding protein [K10439]
  RGR602_PC01531: sugar ABC transporter substrate-binding protein [K10439]
  RGR602_PA00110: sugar ABC transporter substrate-binding protein [K10439]
  RGR602_PA00117: sugar ABC transporter substrate-binding protein [K10439]
  RGR602_PA00127: sugar ABC transporter substrate-binding protein [K10439]
  RGR602_PC00152: sugar ABC transporter substrate-binding protein [K10439]
  RGR602_PC00237: sugar ABC transporter substrate-binding protein [K10439]
  RGR602_PC00537: sugar ABC transporter substrate-binding protein [K10439]
  RGR602_PC00422: sugar ABC transporter substrate-binding protein [K10439]
  RGR602_PA00098: ribose ABC transporter substrate-binding protein [K10439]
  RGR602_PC00674: sugar ABC transporter permease protein [K10440]
  RGR602_PA00065: ribose ABC transporter permease protein [K10440]
  RGR602_PC00400: sugar ABC transporter permease protein [K10440]
  rbsC-1 (RGR602_PC00607): ribose ABC transporter permease protein RbsC 1 [K10440]
  RGR602_PA00134: sugar ABC transporter permease protein [K10440]
  RGR602_PA00135: sugar ABC transporter permease protein [K10440]
  RGR602_PC01418: ABC transporter permease protein [K10440]
  rbsC-2 (RGR602_PC01826): ribose ABC transporter permease protein RbsC 2 [K10440]
  RGR602_PC00401: sugar ABC transporter permease protein [K10440]
  RGR602_CH03559: ribose ABC transporter permease protein [K10440]
  RGR602_CH00511: sugar ABC transporter permease protein [K10440]
  RGR602_PC00415: ribose ABC transporter permease protein [K10440]
  RGR602_PC00420: ribose ABC transporter permease protein [K10440]
  RGR602_PC00446: sugar ABC transporter permease protein [K10440]
  RGR602_PC01475: sugar ABC transporter permease protein [K10440]
  RGR602_PC01476: sugar ABC transporter permease protein [K10440]
  RGR602_PC01528: sugar ABC transporter permease protein [K10440]
  RGR602_PA00100: ribose ABC transporter permease protein [K10440]
  RGR602_PA00112: sugar ABC transporter permease protein [K10440]
  RGR602_PA00113: sugar ABC transporter permease protein [K10440]
  RGR602_PA00119: sugar ABC transporter permease protein [K10440]
  RGR602_PA00120: sugar ABC transporter permease protein [K10440]
  RGR602_PC00154: sugar ABC transporter permease protein [K10440]
  RGR602_PC00155: sugar ABC transporter permease protein [K10440]
  RGR602_PC00236: sugar ABC transporter permease protein [K10440]
  RGR602_PC00534: sugar ABC transporter permease protein [K10440]
  RGR602_PC00535: sugar ABC transporter permease protein [K10440]
  RGR602_PC01522: sugar ABC transporter permease protein [K10440]
  RGR602_PC01417: ABC transporter ATP-binding protein [K10441; EC 7.5.2.7]
  RGR602_PC01523: sugar ABC transporter ATP-binding protein [K10441; EC 7.5.2.7]
  RGR602_PC00421: sugar ABC transporter ATP-binding protein [K10441; EC 7.5.2.7]
  rbsA-3 (RGR602_PC01474): ribose ABC transporter ATP-binding protein RbsA 3 [K10441; EC 7.5.2.7]
  RGR602_PA00066: ribose ABC transporter ATP-binding protein [K10441; EC 7.5.2.7]
  RGR602_PA00099: ribose ABC transporter ATP-binding protein [K10441; EC 7.5.2.7]
  RGR602_PA00111: sugar ABC transporter ATP-binding protein [K10441; EC 7.5.2.7]
  RGR602_PA00118: sugar ABC transporter ATP-binding protein [K10441; EC 7.5.2.7]
  RGR602_PC00153: sugar ABC transporter ATP-binding protein [K10441; EC 7.5.2.7]
  RGR602_PA00136: ribose ABC transporter ATP-binding protein [K10441; EC 7.5.2.7]
  RGR602_PC00235: sugar ABC transporter ATP-binding protein [K10441; EC 7.5.2.7]
  RGR602_CH03560: ribose ABC transporter ATP-binding protein [K10441; EC 7.5.2.7]
  RGR602_PC00402: sugar ABC transporter ATP-binding protein [K10441; EC 7.5.2.7]
  rbsA-4 (RGR602_PC01828): ribose ABC transporter ATP-binding protein RbsA 4 [K10441; EC 7.5.2.7]
  RGR602_CH00512: sugar ABC transporter ATP-binding protein [K10441; EC 7.5.2.7]
  RGR602_PC00416: ribose/galactose/methyl galactoside ABC transporter ATP-binding protein [K10441; EC 7.5.2.7]
  RGR602_PC00447: sugar transporter ATP-binding protein [K10441; EC 7.5.2.7]
  RGR602_PC00536: sugar ABC transporter ATP-binding protein [K10441; EC 7.5.2.7]
  rbsA-1 (RGR602_PC00606): ribose ABC transporter ATP-binding protein RbsA 1 [K10441; EC 7.5.2.7]
  RGR602_PC00673: sugar ABC transporter ATP-binding protein [K10441; EC 7.5.2.7]
  RGR602_CH01879: sugar ABC transporter substrate-binding protein [K23508]
  RGR602_CH01881: sugar ABC transporter permease protein [K23509]
  RGR602_CH01882: sugar ABC transporter permease protein [K23509]
  RGR602_CH01880: sugar ABC transporter ATP-binding protein [K10820; EC 7.5.2.9]
  xylF (RGR602_CH02806): xylose ABC transporter substrate-binding protein XylF [K10543]
  RGR602_PC01493: sugar ABC transporter substrate-binding protein [K10543]
  xylH (RGR602_CH02807): xylose ABC transporter permease protein XylH [K10544]
  RGR602_PC01491: ABC transporter permease protein [K10544]
  RGR602_CH02808: sugar ABC transporter ATP-binding protein [K10545; EC 7.5.2.10]
  RGR602_PC01492: ABC transporter ATP-binding protein [K10545; EC 7.5.2.10]
  RGR602_CH00485: sugar ABC transporter substrate-binding protein [K10552]
  RGR602_CH00486: sugar ABC transporter permease protein [K10553]
  RGR602_CH00487: sugar ABC transporter ATP-binding protein [K10554]
  RGR602_PC01030: rhamnose ABC transporter substrate-binding protein [K10559]
  RGR602_PC01028: sugar ABC transporter permease protein [K10560]
  RGR602_PC01027: sugar ABC transporter permease protein [K10561]
  rbsA-2 (RGR602_PC01029): ribose ABC transporter ATP-binding protein RbsA 2 [K10562; EC 7.5.2.-]
  RGR602_PC00582: ribose ABC transporter substrate-binding protein [K17202]
  rbsB-3 (RGR602_PC01944): ribose ABC transporter substrate-binding protein RbsB 3 [K17202]
  RGR602_PC00581: ribose ABC transporter permease protein [K17203]
  rbsC-3 (RGR602_PC01947): ribose ABC transporter permease protein RbsC 3 [K17203]
  RGR602_PC00580: sugar ABC transporter ATP-binding protein [K17204]
  rbsA-5 (RGR602_PC01946): ribose ABC transporter ATP-binding protein RbsA 5 [K17204]
  RGR602_PA00080: ABC transporter substrate-binding protein [K17205]
  RGR602_PA00079: ribose ABC transporter permease protein [K17206]
  RGR602_PA00078: ribose ABC transporter ATP-binding protein [K17207]
  mocB-3 (RGR602_PC00461): rhizopine ABC transporter substrate-binding protein MocB 3 [K17213]
  mocB-1 (RGR602_CH03977): rhizopine ABC transporter substrate-binding protein MocB 1 [K17213]
  mocB-2 (RGR602_PC00458): rhizopine ABC transporter substrate-binding protein MocB 2 [K17213]
  RGR602_CH03975: sugar ABC transporter permease protein [K17214]
  RGR602_PC00460: sugar ABC transporter permease protein [K17214]
  RGR602_CH03976: ribose/galactose/methyl galactoside ABC transporter ATP-binding protein [K17215]
  RGR602_PC00459: ribose/galactose/methyl galactoside ABC transporter ATP-binding protein [K17215]
  RGR602_PC01255: sugar ABC transporter substrate-binding protein [K17237]
  RGR602_PC01256: sugar ABC transporter permease protein [K17238]
  RGR602_PC01257: sugar ABC transporter permease protein [K17239]
  RGR602_PC01258: sugar ABC transporter ATP-binding protein [K17240]
  RGR602_CH03624: sugar ABC transporter substrate-binding protein [K17321]
  RGR602_CH03627: sugar ABC transporter permease protein [K17322]
  RGR602_CH03626: sugar ABC transporter permease protein [K17323]
  RGR602_CH03629: sugar ABC transporter ATP-binding protein [K17324]
  RGR602_CH03628: sugar ABC transporter ATP-binding protein [K17325]
  ugpB-1 (RGR602_PC00939): sn-glycerol 3-phosphate ABC transporter substrate-binding protein UgpB 1 [K05813]
  ugpB-3 (RGR602_PC01591): sn-glycerol-3-phosphate ABC transporter substrate-binding protein UgpB 3 [K05813]
  ugpB-2 (RGR602_PC01273): sn-glycerol-3-phosphate ABC transporter substrate-binding protein UgpB 2 [K05813]
  ugpA-1 (RGR602_PC00938): sn-glycerol-3-phosphate ABC transporter permease protein UgpA 1 [K05814]
  ugpA-3 (RGR602_PC01590): sn-glycerol-3-phosphate ABC transporter permease protein UgpA 3 [K05814]
  ugpA-2 (RGR602_PC01274): sn-glycerol-3-phosphate ABC transporter permease protein UgpA 2 [K05814]
  RGR602_PB00090: ABC transporter permease protein [K05814]
  ugpE-1 (RGR602_PC00937): sn-glycerol-3-phosphate ABC transporter permease protein UgpE 1 [K05815]
  ugpE-3 (RGR602_PC01589): sn-glycerol-3-phosphate ABC transporter permease protein UgpE 3 [K05815]
  ugpE-2 (RGR602_PC01275): sn-glycerol-3-phosphate ABC transporter permease protein UgpE 2 [K05815]
  RGR602_PB00089: sugar ABC transporter permease protein [K05815]
  ugpC-2 (RGR602_PC01276): sn-glycerol-3-phosphate ABC transporter ATP-binding protein UgpC 2 [K05816; EC 7.6.2.10]
  ugpC-3 (RGR602_PC01592): sn-glycerol-3-phosphate ABC transporter ATP-binding protein UgpC 3 [K05816; EC 7.6.2.10]
  ugpC-1 (RGR602_PC00936): sn-glycerol-3-phosphate ABC transporter ATP-binding protein UgpC 1 [K05816; EC 7.6.2.10]
  RGR602_CH02300: ABC transporter substrate-binding protein [K02040]
  pstC (RGR602_CH02299): phosphate ABC transporter permease protein PstC [K02037]
  pstA (RGR602_CH02298): phosphate ABC transporter permease protein PstA [K02038]
  pstB (RGR602_CH02297): phosphate transporter ATP-binding protein PstB [K02036; EC 7.3.2.1]
  phnD (RGR602_CH02302): phosphonate ABC transporter substrate-binding protein PhnD [K02044]
  phnE (RGR602_CH02303): phosphonate ABC transporter permease protein PhnE [K02042]
  RGR602_CH02304: phosphonate ABC transporter permease protein [K02042]
  phnC (RGR602_CH02301): phosphonate ABC transporter ATP-binding protein PhnC [K02041; EC 7.3.2.2]
  aapJ (RGR602_CH01786): general L-amino acid ABC transporter substrate-binding protein AapJ [K09969]
  aapQ (RGR602_CH01785): general L-amino acid ABC transporter permease protein AapQ [K09970]
  aapM (RGR602_CH01784): general L-amino acid ABC transporter permease protein AapM [K09971]
  aapP (RGR602_CH01783): general L-amino acid ABC transporter ATP-binding protein AapP [K09972; EC 7.4.2.1]
  tcyA (RGR602_CH03954): L-cystine ABC transporter substrate-binding protein TcyA [K02424]
  tcyB (RGR602_CH03955): L-cystine ABC transporter permease protein TcyB [K10009]
  tcyC (RGR602_CH03956): L-cystine ABC transporter ATP-binding protein TcyC [K10010; EC 7.4.2.1]
  RGR602_CH02075: amino acid ABC transporter substrate-binding protein [K01999]
  RGR602_PA00044: branched-chain amino ABC transporter substrate-binding protein [K01999]
  RGR602_PC00858: high-affinity branched-chain amino acid ABC transporter substrate-binding protein [K01999]
  RGR602_PC01017: high-affinity branched-chain amino acid ABC transporter substrate-binding protein [K01999]
  RGR602_CH02723: Leu/Ile/Val ABC transporter substrate-binding protein [K01999]
  RGR602_CH00818: amino acid ABC transporter substrate-binding protein [K01999]
  RGR602_PC02228: branched-chain amino acid ABC transporter substrate-binding protein [K01999]
  RGR602_CH02927: high-affinity branched-chain amino acid ABC transporter substrate-binding protein [K01999]
  RGR602_PC02310: periplasmic binding fold domain-containing protein [K01999]
  RGR602_PA00041: branched-chain amino acid ABC transporter permease protein [K01997]
  RGR602_PC00857: high-affinity branched-chain amino acid ABC transporter permease protein [K01997]
  livH-3 (RGR602_PC02308): high-affinity branched-chain amino acid ABC transporter permease protein LivH 3 [K01997]
  livH-2 (RGR602_PC01020): high-affinity branched-chain amino acid ABC transporter permease protein LivH 2 [K01997]
  RGR602_PC02229: branched-chain amino acid ABC transporter permease protein [K01997]
  RGR602_CH01361: branched-chain amino acid ABC transporter permease protein [K01997]
  livH-1 (RGR602_CH02932): high-affinity branched-chain amino acid ABC transporter permease protein LivH 1 [K01997]
  RGR602_PC02230: branched-chain amino acid ABC transporter permease protein [K01998]
  RGR602_PA00040: branched-chain amino acid ABC transporter permease protein [K01998]
  RGR602_PC00856: high-affinity branched-chain amino acid ABC transporter permease protein [K01998]
  livM-3 (RGR602_PC02309): high-affinity branched-chain amino acid ABC transporter permease protein LivM 3 [K01998]
  livM-2 (RGR602_PC01021): high-affinity branched-chain amino acid ABC transporter permease protein LivM 2 [K01998]
  livM-1 (RGR602_CH02931): high-affinity branched-chain amino acid ABC transporter permease protein LivM 1 [K01998]
  RGR602_PA00043: branched-chain amino acid ABC transporter ATP-binding protein [K01995]
  RGR602_PC00855: high-affinity branched-chain amino acid ABC transporter ATP-binding protein [K01995]
  livG-3 (RGR602_PC02306): high-affinity branched-chain amino acid ABC transporter ATP-binding protein LivG 3 [K01995]
  livG-2 (RGR602_PC01018): high-affinity branched-chain amino acid ABC transporter ATP-binding protein LivG 2 [K01995]
  RGR602_PC02231: branched-chain amino acid ABC transporter ATP-binding protein [K01995]
  livG-1 (RGR602_CH02930): high-affinity branched-chain amino acid ABC transporter ATP-binding protein LivG 1 [K01995]
  RGR602_PC02232: branched-chain amino acid ABC transporter ATP-binding protein [K01996]
  RGR602_PA00042: branched-chain amino acid ABC transporter ATP-binding protein [K01996]
  RGR602_PC00854: high-affinity branched-chain amino acid ABC transporter ATP-binding protein [K01996]
  livF-3 (RGR602_PC02307): high-affinity branched-chain amino acid ABC transporter ATP-binding protein LivF 3 [K01996]
  livF-2 (RGR602_PC01019): high-affinity branched-chain amino acid ABC transporter ATP-binding protein LivF 2 [K01996]
  livF-1 (RGR602_CH02929): high-affinity branched-chain amino acid ABC transporter ATP-binding protein LivF 1 [K01996]
  metQ-1 (RGR602_CH03552): methionine-binding lipoprotein MetQ 1 [K02073]
  metQ-2 (RGR602_PC00164): methionine-binding lipoprotein MetQ 2 [K02073]
  metQ-3 (RGR602_PC00170): methionine-binding lipoprotein MetQ 3 [K02073]
  metI-1 (RGR602_CH03553): methionine ABC transporter permease protein MetI 1 [K02072]
  metI-2 (RGR602_PC00166): methionine ABC transporter permease protein MetI 2 [K02072]
  metI-3 (RGR602_PC00172): methionine ABC transporter permease protein MetI 3 [K02072]
  metN-1 (RGR602_CH03554): methionine ABC transporter ATP-binding protein MetN 1 [K02071]
  metN-2 (RGR602_PC00165): methionine ABC transporter ATP-binding protein MetN 2 [K02071]
  metN-3 (RGR602_PC00171): methionine ABC transporter ATP-binding protein MetN 3 [K02071]
  urtA (RGR602_CH02921): urea ABC transporter substrate-binding protein UrtA [K11959]
  urtB (RGR602_CH02920): urea ABC transporter permease protein UrtB [K11960]
  urtC (RGR602_CH02919): urea ABC transporter permease protein UrtC [K11961]
  urtD (RGR602_CH02918): urea ABC transporter ATP-binding protein UrtD [K11962]
  urtE (RGR602_CH02917): urea ABC transporter ATP-binding protein UrtE [K11963]
  oppA (RGR602_CH02726): oligopeptide ABC transporter substrate-binding protein OppA [K15580]
  oppB (RGR602_CH02727): oligopeptide ABC transporter permease protein OppB [K15581]
  oppC (RGR602_CH02728): oligopeptide ABC transporter permease protein OppC [K15582]
  oppD (RGR602_CH02729): oligopeptide ABC transporter ATP-binding protein OppD [K15583]
  oppF (RGR602_CH02730): oligopeptide ABC transporter ATP-binding protein OppF [K10823]
  dppA-1 (RGR602_CH00791): dipeptide ABC transporter substrate-binding protein DppA 1 [K12368]
  dppB-1 (RGR602_CH00792): dipeptide ABC transporter permease protein DppB 1 [K12369]
  dppC-1 (RGR602_CH00793): dipeptide ABC transporter permease protein DppC 1 [K12370]
  dppD-1 (RGR602_CH00794): dipeptide ABC transporter ATP-binding protein DppD 1 [K12371]
  dppF-1 (RGR602_CH00795): dipeptide ABC transporter ATP-binding protein DppF 1 [K12372]
  RGR602_CH00196: oligopeptide ABC transporter substrate-binding protein [K13893]
  RGR602_CH00197: oligopeptide ABC transporter permease protein [K13894]
  RGR602_CH00198: oligopeptide ABC transporter permease protein [K13895]
  RGR602_CH00199: oligopeptide ABC transporter ATP-binding protein [K13896]
  fhuD (RGR602_PC01487): iron(3+)-hydroxamate ABC transporter substrate-binding protein FhuD [K23227]
  fhuB (RGR602_PC01488): iron(3+)-hydroxamate ABC transporter permease protein FhuB [K23228]
  RGR602_PC01485: Fe(3+)-hydroxamate ABC transporter ATP-binding protein [K10829; EC 7.2.2.16]
  znuA (RGR602_CH02241): Zn-uptake transporter substrate-binding protein ZnuA [K09815]
  znuB (RGR602_CH02239): Zn-uptake transporter permease protein ZnuB [K09816]
  znuC (RGR602_CH02240): Zn-uptake transporter ATP-binding protein ZnuC [K09817; EC 7.2.2.20]
  RGR602_PC02170: metal ABC transporter substrate-binding protein [K11604]
  RGR602_PC02168: Mn/Zn ABC transporter permease protein [K11605]
  RGR602_PC02167: Mn/Zn ABC transporter permease protein [K11606]
  RGR602_PC02169: Mn/Fe ABC transporter ATP-binding protein [K11607]
  bioY (RGR602_CH00979): biotin transporter protein BioY [K03523]
  RGR602_CH00980: cobalt ABC transporter permease protein [K16783]
  RGR602_CH00981: cobalt ABC transporter ATP-binding protein [K16784; EC 7.6.2.-]
  RGR602_CH03073: capsule polysaccharide biosynthesis/export protein KpsE-like protein [K10107]
  kpsM (RGR602_CH03075): polysialic acid ABC transporter permease protein KpsM [K09688]
  kpsT (RGR602_CH03074): polysialic acid ABC transporter ATP-binding protein KpsT [K09689; EC 7.6.2.12]
  nodJ (RGR602_PB00220): nodulation factor ABC transporter permease protein NodJ [K09694]
  nodI (RGR602_PB00219): nodulation factor ABC transporter ATP-binding protein NodI [K09695]
  lolC (RGR602_CH01485): lipoprotein-releasing system transmembrane protein LolC [K09808]
  RGR602_PC01251: ABC transporter permease FtsX-like protein [K09808]
  lolD-1 (RGR602_CH01486): lipoprotein-releasing system ATP-binding protein LolD 1 [K09810; EC 7.6.2.-]
  lolD-2 (RGR602_PC01250): lipoprotein-releasing system ATP-binding protein LolD 2 [K09810; EC 7.6.2.-]
  ccmD (RGR602_CH03864): cytochrome-c heme transporter protein CcmD [K02196]
  ccmC (RGR602_CH03863): cytochrome-c heme transporter protein CcmC [K02195]
  ccmB (RGR602_CH03862): cytochrome-c heme transporter protein CcmB [K02194]
  ccmA (RGR602_CH03861): cytochrome-c heme transporter ATP-binding protein CcmA [K02193; EC 7.6.2.5]
  RGR602_CH01349: YjgP/YjgQ family permease protein [K07091]
  RGR602_CH01348: YjgP/YjgQ family permease protein [K11720]
  RGR602_CH00433: ABC transporter ATP-binding protein [K06861; EC 7.5.2.5]
  nosY (RGR602_PC02134): copper ABC transporter permease protein NosY [K19341]
  nosF (RGR602_PC02133): copper ABC transporter ATP-binding protein NosF [K19340]
  RGR602_CH03725: cell division protein [K09811]
  ftsE (RGR602_CH03724): cell-division ATP-binding protein FtsE [K09812]
  RGR602_PC00943: ABC transporter ATP-binding/permease protein [K11085; EC 7.5.2.6]
  RGR602_CH00192: lipid A transporter ATP-binding protein [K11085; EC 7.5.2.6]
  RGR602_PC00822: multidrug ABC transporter ATP-binding/permease protein [K18889]
  RGR602_PC00821: multidrug ABC transporter ATP-binding/permease protein [K18890]
  RGR602_CH01311: ABC transporter ATP-binding protein [K24821]
  RGR602_PC01821: ABC transporter ATP-binding/permease protein [K18893]
  RGR602_CH02671: ABC transporter ATP-binding/permease protein [K18893]
  RGR602_CH02673: ABC transporter ATP-binding/permease protein [K18893]
  RGR602_CH01103: type I secretion system ATPase LssB family protein [K12541]
  prtD (RGR602_PC01166): protease secretion system ABC transporter ATP-binding protein PrtD [K12536]
  RGR602_CH01712: PrtD family type I secretion system ABC transporter ATP-binding protein [K12536]
  cydC (RGR602_PC01222): cysteine ABC transporter ATP-binding/permease subunit CydC [K16012]
  cydD (RGR602_PC01221): cysteine ABC transporter ATP-binding/permease subunit CydD [K16013]
  RGR602_CH03929: ABC transporter ATP-binding/permease protein [K02471]
  RGR602_CH03104: ABC transporter ATP-binding/permease protein [K02471]
  RGR602_CH02218: ABC transporter ATP-binding protein [K02471]

Compounds on the reference map, across all species:
Orthophosphate; L-Glutamate; D-Glucose; Heme; Manganese; Glycine; Zinc cation; L-Alanine; L-Lysine; L-Aspartate; Glutathione; Sulfate; L-Arginine; L-Glutamine; L-Serine; Copper; L-Ornithine; L-Phenylalanine; Urea; Nitrite; Sucrose; sn-Glycerol 3-phosphate; D-Fructose; Oligopeptide; Dipeptide; Choline; Glycerol; Biotin; D-Ribose; L-Leucine; Putrescine; L-Histidine; myo-Inositol; N-Acetyl-D-glucosamine; L-Proline; L-Amino acid; D-Mannose; Cobalt ion; D-Xylose; L-Valine; Cellobiose; L-Threonine; Maltose; Adenosine; Lactose; Nitrate; Taurine; Riboflavin; L-Arabinose; HCO3-; Nickel; Inosine; Uridine; Spermidine; Thiosulfate; Deoxyguanosine; D-Galacturonate; Lipopolysaccharide; Thiamine; Xylitol; Guanosine; Mannitol; L-Isoleucine; 5-Aminolevulinate; Pectate; Cytidine; Carnitine; L-Cystine; Raffinose; Erythritol; Deoxyuridine; Deoxyadenosine; Betaine; D-Sorbitol; D-Methionine; Phospholipid; Deoxycytidine; Choline sulfate; Cyclomaltodextrin; alpha,alpha-Trehalose; Orthophosphoric monoester; Hydroxyproline; Inositol 1-phosphate; 4-Trimethylammoniobutanoate; 4-Amino-5-hydroxymethyl-2-methylpyrimidine; Sodium cation; Cyanate; D-Allose; Phthalate; Xylobiose; Bacitracin; Chitobiose; Nopaline; D-Rhamnose; Xanthosine; Lipoprotein; Maltotriose; Maltodextrin; Oleandomycin; Isomaltotriose; Digalacturonate; 2-Aminoethylphosphonate; Galactose oligosaccharide; Methyl beta-D-galactoside; (E)-4-(Trimethylammonio)but-2-enoate; Octopine; Ciprofloxacin; Melibiose; Deoxyinosine; Vitamin B12; Fe(III)hydroxamate; Fe(III)dicitrate; Fe-enterobactin; Molybdate; Norfloxacin; Capsular polysaccharide; Lipo-oligosaccharide; Teichoic acid; Hemine; Sparfloxacin; Moxifloxacin; Polymyxin B; Colistin sulfate; Fe2+; Fe3+; Alkanesulfonate; Coelichelin; AI-2; Mannopine; Nickel(2+); N-Formyl-4-amino-5-aminomethyl-2-methylpyrimidine; alpha-1,5-L-Arabinobiose; alpha-1,5-L-Arabinotriose; alpha-1,5-L-Arabinotetraose; Aldotetraouronic acid; Tungstate; D-Galactofuranose; S-Methyl-L-cysteine; Maltotetraose
